Peptidoglycan biosynthesis in Herminiimonas arsenicoxydans

Class: Cell wall biogenesis. Proteins placed by automatic annotation (unreviewed entries).

Member: UDP-N-acetylmuramate dehydrogenase (EC 1.3.1.98). Genes: murB (HEAR0866, A4G3G6)
  UDP-N-acetyl-alpha-D-muramate + NADP(+) = UDP-N-acetyl-3-O-(1-carboxyvinyl)-alpha-D-glucosamine + NADPH + H(+) [RHEA:12248]
Member: glutamate racemase (EC 5.1.1.3). Genes: murI (HEAR0918, A4G3L5)
  L-glutamate = D-glutamate [RHEA:12813]
Member: UDP-N-acetylmuramoyl-L-alanine--D-glutamate ligase (EC 6.3.2.9). Genes: murD (HEAR2813, A4G8U0)
  UDP-N-acetyl-alpha-D-muramoyl-L-alanine + D-glutamate + ATP = UDP-N-acetyl-alpha-D-muramoyl-L-alanyl-D-glutamate + ADP + phosphate + H(+) [RHEA:16429]
Member: UDP-N-acetylmuramoyl-L-alanyl-D-glutamate--2,6-diaminopimelate ligase (EC 6.3.2.13). Genes: murE (HEAR2816, A4G8U3)
  UDP-N-acetyl-alpha-D-muramoyl-L-alanyl-D-glutamate + meso-2,6-diaminopimelate + ATP = UDP-N-acetyl-alpha-D-muramoyl-L-alanyl-gamma-D-glutamyl-meso-2,6-diaminopimelate + ADP + phosphate + H(+) [RHEA:23676]
Member: peptidoglycan glycosyltransferase (EC 2.4.99.28). Genes: mrdB (HEAR0172, A4G1M0), mrcA1 (HEAR1632, A4G5K4), ftsW (HEAR2812, A4G8T9), mrcA2 (HEAR3126, A4G9P8)
  [GlcNAc-(1->4)-Mur2Ac(oyl-L-Ala-gamma-D-Glu-L-Lys-D-Ala-D-Ala)](n)-di-trans,octa-cis-undecaprenyl diphosphate + beta-D-GlcNAc-(1->4)-Mur2Ac(oyl-L-Ala-gamma-D-Glu-L-Lys-D-Ala-D-Ala)-di-trans,octa-cis-undecaprenyl diphosphate = [GlcNAc-(1->4)-Mur2Ac(oyl-L-Ala-gamma-D-Glu-L-Lys-D-Ala-D-Ala)](n+1)-di-trans,octa-cis-undecaprenyl diphosphate + di-trans,octa-cis-undecaprenyl diphosphate + H(+) [RHEA:23708]
Member: UDP-N-acetylmuramoyl-tripeptide--D-alanyl-D-alanine ligase (EC 6.3.2.10). Genes: murF (HEAR2815, A4G8U2)
  D-alanyl-D-alanine + UDP-N-acetyl-alpha-D-muramoyl-L-alanyl-gamma-D-glutamyl-meso-2,6-diaminopimelate + ATP = UDP-N-acetyl-alpha-D-muramoyl-L-alanyl-gamma-D-glutamyl-meso-2,6-diaminopimeloyl-D-alanyl-D-alanine + ADP + phosphate + H(+) [RHEA:28374]
Other members. Genes: mrdA (HEAR0171, A4G1L9), HEAR0900 (A4G3J7), HEAR2350 (A4G7J4), murJ (HEAR2452, A4G7U4), ftsI (HEAR2817, A4G8U4), HEAR2999 (A4G9C2)
